Pathway: Toluene degradation - Mycolicibacterium crocinum
KEGG pathway mcro00623
Organism: Mycolicibacterium crocinum (Prokaryotes > Bacteria > Actinomycetota > Mycolicibacterium)
Derived from the reference map by orthology, which does not show that the pathway is active here.
Class: Metabolism > Xenobiotics biodegradation and metabolism

Reactions:
* Toluene => o-Cresol. Toluene + Oxygen + NADH + H+ <=> o-Cresol + NAD+ + H2O (R03560, EC 1.14.13.243). Catalysed by phenol/toluene 2-monooxygenase (NADH) P3/A3: MI149_22730; phenol/toluene 2-monooxygenase (NADH) P2/A2: MI149_22720.
* o-Cresol => 2,3-Dihydroxytoluene. o-Cresol + Oxygen + NADH + H+ <=> 2,3-Dihydroxytoluene + NAD+ + H2O (R03608, EC 1.14.13.243). Catalysed by phenol/toluene 2-monooxygenase (NADH) P3/A3: MI149_22730; phenol/toluene 2-monooxygenase (NADH) P2/A2: MI149_22720.
* 3-Chloro-2-methyldienelactone => 3-Chloro-2-methylmaleylacetate. 3-Chloro-2-methyldienelactone + H2O <=> 3-Chloro-2-methylmaleylacetate (R09220, EC 3.1.1.45). Catalysed by carboxymethylenebutenolidase: MI149_06330, MI149_12100, MI149_16720, MI149_20610.
* 2-Chloro-5-methyl-cis-dienelactone => 2-Chloro-5-methylmaleylacetate. 2-Chloro-5-methyl-cis-dienelactone + H2O <=> 2-Chloro-5-methylmaleylacetate (R09222, EC 3.1.1.45). Catalysed by carboxymethylenebutenolidase: MI149_06330, MI149_12100, MI149_16720, MI149_20610.

Compounds on the reference map, across all species:
Succinyl-CoA; 4-Hydroxybenzoate; Benzoate; 3,4-Dihydroxybenzoate; Benzaldehyde; Benzoyl-CoA; Benzyl alcohol; 3-Hydroxybenzoate; 4-Hydroxybenzaldehyde; Toluene; 3-Cresol; 4-Cresol; o-Cresol; 4-Sulfobenzoate; 2,3-Dihydroxytoluene; 3-Hydroxybenzaldehyde; 3-Hydroxybenzyl alcohol; 3-Methyl-cis,cis-hexadienedioate; 3-Methylmuconolactone; 4-Methylmuconolactone; Toluene-cis-dihydrodiol; Toluene-4-sulfonate; 4-Sulfobenzyl alcohol; 4-Sulfobenzaldehyde; 4-Methylcatechol; Benzylsuccinate; Benzylsuccinyl-CoA; E-Phenylitaconyl-CoA; (2S)-[(R)-Hydroxy(phenyl)methyl]succinyl-CoA; (S)-2-Benzoylsuccinyl-CoA; 2,4-Dimethylphenol; 2,4-Dichlorotoluene; 4,6-Dichloro-3-methyl-cis-1,2-dihydroxycyclohexa-3,5-diene; 4,6-Dichloro-3-methylcatechol; 3,5-Dichloro-2-methylmuconate; 2-Chloro-5-methyl-cis-dienelactone; 2-Chloro-5-methylmaleylacetate; 5-Methylmaleylacetate; 2-Methyl-3-oxoadipate; 3,5-Dichloro-2-methylmuconolactone; 3-Chloro-2-methyldienelactone; 3-Chloro-2-methylmaleylacetate; 4-Methyl-3-oxoadipate-enol-lactone; 4-Methyl-3-oxoadipate; 4-Hydroxy-3-methylbenzaldehyde; 4-Hydroxy-3-methylbenzoate; 4-Hydroxyisophthalate

Related pathways:
* Benzoate degradation; Xylene degradation
